5-phospho-alpha-D-ribose 1-diphosphate biosynthesis in Nonomuraea aridisoli

Class: Metabolic intermediate biosynthesis. Proteins placed by automatic annotation (unreviewed entries).

Sub-pathway: 5-phospho-alpha-D-ribose 1-diphosphate from D-ribose 5-phosphate (route I)
Step 1 of 1: ribose-phosphate diphosphokinase (EC 2.7.6.1). Genes: prs (C1J01_26255, A0A2W2EQL9)
  D-ribose 5-phosphate + ATP = 5-phospho-alpha-D-ribose 1-diphosphate + AMP + H(+) [RHEA:15609]
